# Phosphotransferase system (PTS) - Agathobacter rectalis ATCC 33656
KEGG pathway ere02060
Organism: Agathobacter rectalis ATCC 33656 (Prokaryotes > Bacteria > Clostridia > Agathobacter)
The steps and any description are KEGG's general ones. This genome's genes are matched to them by orthology.
Class: Environmental Information Processing > Membrane transport

The phosphoenolpyruvate (PEP)-dependent phosphotransferase system (PTS) is a major mechanism used by bacteria for uptake of carbohydrates, particularly hexoses, hexitols, and disaccharides, where the source of energy is from PEP. The PTS consists of two general components, enzyme I (EI) and histidine phosphocarrier protein (HPr), and of membrane-bound sugar specific permeases (enzymes II). Each enzyme II (EII) complex consists of one or two hydrophobic integral membrane domains (domains C and D) and two hydrophilic domains (domains A and B). EII complexes may exist as distinct proteins or as a single multidomain protein. The PTS catalyzes the uptake of carbohydrates and their conversion into their respective phosphoesters during transport. There are four successive phosphoryl transfers in the PTS. Initial autophosphorylation of EI, using PEP as a substrate, is followed by transfer of the phosphoryl group from EI to HPr. EIIA catalyzes the self-phosphoryl transfer from HPr after which the phosphoryl group is transferred to histidine or cysteine residues of EIIB. The sugar is transported through the membrane-bound EIIC and is phosphorylated by the appropriate sugar-specific EIIB.

Interactions and regulation (reference wiring, genes placed by orthology)
Key: -> activation, -| inhibition, => induced expression, =| repressed expression, --- binding, -+- dissociation, ..> indirect effect, -/- lost interaction, ... state change.
EUBREC_0358 [ptsI] -> EUBREC_0357 [ptsH] group (EUBREC_0357 [ptsH], EUBREC_0676 [ptsH], EUBREC_2779 [ptsH], EUBREC_1515 [ptsH]) (phosphorylation)
EUBREC_0357 [ptsH] group -> EUBREC_2924 [nagE]; the complex of EUBREC_3689 [celB] + EUBREC_3690 [celA] + EUBREC_3688 [celC]; EUBREC_1425 [ptsG] (phosphorylation)
EUBREC_1425 [ptsG] is linked to D-Glucose 6-phosphate (relation type not given)
EUBREC_2924 [nagE] is linked to N-Acetyl-D-glucosamine 6-phosphate (relation type not given)
The complex of EUBREC_3689 [celB] + EUBREC_3690 [celA] + EUBREC_3688 [celC] is linked to N,N'-Diacetylchitobiose 6'-phosphate/6-Phospho-beta-D-glucosyl-(1,4)-D-glucose (relation type not given)
EUBREC_0357 [ptsH] group -> EUBREC_0019 [fruA] (phosphorylation)
EUBREC_0018 [fruK] is linked to beta-D-Fructose 1,6-bisphosphate (relation type not given)
N-Acetyl-D-glucosamine is linked to EUBREC_2924 [nagE] (relation type not given)
D-Glucose/D-Glucoside is linked to EUBREC_1425 [ptsG] (relation type not given)
Cellobiose/Chitobiose is linked to the complex of EUBREC_3689 [celB] + EUBREC_3690 [celA] + EUBREC_3688 [celC] (relation type not given)

Genes
EUBREC_0358: phosphoenolpyruvate-protein phosphotransferase [K08483; EC 2.7.3.9]
EUBREC_0357: Hypothetical protein [K02784]
EUBREC_0676: phosphotransferase system, HPr-related protein [K02784]
EUBREC_2779: putative phosphotransferase system HPr protein [K02784]
EUBREC_1515: Hypothetical protein [K02784]
EUBREC_1425: PTS system, glucose subfamily, IIA subunit [K20118; EC 2.7.1.199]
EUBREC_2924: PTS system, N-acetylglucosamine-specific IIBC component [K02804; EC 2.7.1.193]
EUBREC_3688: PTS family cellobiose porter component IIA [K02759; EC 2.7.1.196, 2.7.1.205]
EUBREC_3690: hypothetical protein [K02760; EC 2.7.1.196, 2.7.1.205]
EUBREC_3689: PTS system, IIC component [K02761]
EUBREC_0019: PTS system, fructose-specific, IIABC component [K02770; EC 2.7.1.202]
EUBREC_0018: fructose-1-phosphate kinase [K00882; EC 2.7.1.56]
